Organism: Capnocytophaga canimorsus Cc5, genome GCF_000220625.1 (Bacteroidota); 10 of 16 orthologous groups of one pathway present.

- RsmA, 16S rRNA A1518 and A1519 N6-dimethyltransferase RsmA/KsgA/DIM1 (COG0030; EC 2.1.1.182): CCAN_RS07410 (WP_013997669.1, 255 aa)
- RsmB, 16S rRNA C967 or C1407 C5-methylase, RsmB/RsmF family (COG0144; EC 2.1.1.176): CCAN_RS07680 (WP_013997725.1, 402 aa)
- RsmD, 16S rRNA G966 N2-methylase RsmD (COG0742; EC 2.1.1.171): CCAN_RS01525 (WP_013996437.1, 177 aa), CCAN_RS04580 (WP_013997067.1, 386 aa)
- RsmE, 16S rRNA U1498 N3-methylase RsmE (COG1385; EC 2.1.1.193): CCAN_RS08125 (WP_013997814.1, 239 aa)
- RsmG, 16S rRNA G527 N7-methylase RsmG (COG0357; EC 2.1.1.170): CCAN_RS08745 (WP_013997943.1, 210 aa)
- RmsH, 16S rRNA C1402 N4-methylase RsmH (COG0275; EC 2.1.1.199): CCAN_RS09920 (WP_013998195.1, 303 aa)
- RsmI, 16S rRNA C1402 (ribose-2'-O) methylase RsmI (COG0313; EC 2.1.1.198): CCAN_RS00090 (WP_013996137.1, 224 aa), CCAN_RS04010 (WP_013996948.1, 233 aa)
- RimM, 16S rRNA maturation factor RimM (COG0806): CCAN_RS08705 (WP_013997935.1, 175 aa)
- RsuA, 16S rRNA U516 or 23S rRNA U2605 pseudouridylate synthase RsuA (COG1187; EC 5.4.99.19): CCAN_RS11905 (WP_013997866.1, 341 aa)
- YbeY, 16S rRNA maturation RNase YbeY (COG0319): CCAN_RS10710 (WP_013998357.1, 136 aa)
Not found in this genome: RsmC (COG2813), IMP4 (COG2136), Nop10 (COG2260), Tsr3 (COG2042), GAR1 (COG3277), RlmE (COG0293)

Pathway or system: 16S rRNA modification.
